# Phagosome - Vigna umbellata (ricebean)
KEGG pathway vum04145
Organism: Vigna umbellata (ricebean) (Eukaryotes > Plants > Eudicots > Pea family)
Derived from the reference map by orthology, which does not show that the pathway is active here.
Only part of this genome's gene assignments is listed here.
Class: Cellular Processes > Transport and catabolism

Interactions and regulation (reference wiring, genes placed by orthology)
* Key: -> activation, -| inhibition, => induced expression, =| repressed expression, --- binding, -+- dissociation, ..> indirect effect, -/- lost interaction, ... state change.
* ARA6 group (ARA6, LOC124828602, LOC124830737, LOC124838396) --- VPS34/LOC148193580
* 124823494 [TUBA]/124830063 [TUBA] --- TUB8 group (TUB8, LOC124819938, LOC124821535, LOC124822530, LOC124824925, LOC124835153, LOC124836941, LOC124839082, LOC148190778)

Genes
* VPS34 (124837293): phosphatidylinositol 3-kinase, root isoform isoform X1 [K00914; EC 2.7.1.137]
* LOC148193580 (148193580): phosphatidylinositol 3-kinase [K00914; EC 2.7.1.137]
* FAB1C (124820502): putative 1-phosphatidylinositol-3-phosphate 5-kinase FAB1C [K00921; EC 2.7.1.150]
* 124821633: putative 1-phosphatidylinositol-3-phosphate 5-kinase FAB1D [K00921; EC 2.7.1.150]
* FAB1A (124828552): 1-phosphatidylinositol-3-phosphate 5-kinase FAB1B-like isoform X1 [K00921; EC 2.7.1.150]
* FAB1B (124846951): 1-phosphatidylinositol-3-phosphate 5-kinase FAB1B [K00921; EC 2.7.1.150]
* 124840836: cathepsin B-like protease 2 [K01363; EC 3.4.22.1]
* 124830588: dynamin-2B-like isoform X1 [K01528; EC 3.6.5.5]
* ADL6 (124833712): dynamin-2A [K01528; EC 3.6.5.5]
* LOC124833118 (124833118): V-type H+-transporting ATPase subunit H [K02144]
* VHA-A (124835916): V-type proton ATPase catalytic subunit A [K02145; EC 7.1.2.2]
* 124829440: V-type H+-transporting ATPase subunit d [K02146]
* 124836450: V-type proton ATPase subunit C-like [K02148]
* 124840887: V-type proton ATPase subunit C-like isoform X1 [K02148]
* LOC124820863 (124820863): V-type H+-transporting ATPase subunit E [K02150]
* LOC124820868 (124820868): V-type H+-transporting ATPase subunit E [K02150]
* LOC124834384 (124834384): V-type H+-transporting ATPase subunit E [K02150]
* LOC124839045 (124839045): V-type H+-transporting ATPase subunit E [K02150]
* 124833401: V-type H+-transporting ATPase subunit F [K02151]
* 124839511: V-type proton ATPase subunit e2-like [K02153]
* VHA-A1 (124830796): V-type proton ATPase subunit a1 [K02154]
* LOC124829586 (124829586): V-type H+-transporting ATPase 21kDa proteolipid subunit [K03661]
* LOC148194652 (148194652): V-type H+-transporting ATPase 21kDa proteolipid subunit [K03661]
* 124822618: rac-like GTP-binding protein RAC2 [K04392]
* 124838738: rac-like GTP-binding protein RAC13 [K04392]
* ROP9 (124839276): rac-like GTP-binding protein ARAC7 isoform X1 [K04392]
* 124840986: rac-like GTP-binding protein RAC1 [K04392]
* 124842098: rac-like GTP-binding protein ARAC8 [K04392]
* 124822394: protein transport protein Sec61 subunit gamma [K07342]
* 124830842: protein transport protein Sec61 subunit gamma [K07342]
* 124823494: tubulin alpha-4 chain-like [K07374]
* 124830063: tubulin alpha-3 chain-like [K07374]
* LOC124819938 (124819938): tubulin beta [K07375]
* LOC124821535 (124821535): tubulin beta [K07375]
* LOC124822530 (124822530): tubulin beta [K07375]
* LOC124824925 (124824925): tubulin beta [K07375]
* LOC124835153 (124835153): tubulin beta [K07375]
* LOC124836941 (124836941): tubulin beta [K07375]
* TUB8 (124837465): tubulin beta [K07375]
* LOC124839082 (124839082): tubulin beta [K07375]
* LOC148190778 (148190778): tubulin beta [K07375]
* LOC124828602 (124828602): Ras-related protein Rab-5A [K07887]
* LOC124830737 (124830737): Ras-related protein Rab-5A [K07887]
* LOC124838396 (124838396): Ras-related protein Rab-5A [K07887]
* ARA6 (124845552): Ras-related protein Rab-5A [K07887]
* 124827155: calnexin [K08054]
* 124826455: calreticulin-3-like isoform X1 [K08057]
* CRT1A (124826731): calreticulin [K08057]
* VPS15 (124836048): serine/threonine-protein kinase VPS15 [K08333; EC 2.7.11.1]
* 124820100: beclin [K08334]
* 124829608: ubiquitin-like protein ATG12 [K08336]
* 124828036: ubiquitin-like modifier-activating enzyme ATG7 [K08337]
* APG5 (124843559): autophagy-related protein 5 [K08339]
* 124831591: cysteine protease ATG4 [K08342; EC 3.4.22.-]
* ATG3 (124843472): ubiquitin-like-conjugating enzyme ATG3 [K08343]
* SYP81 (124829629): syntaxin 18 [K08492]
* LOC124823110 (124823110): vesicle-associated membrane protein 7 [K08515]
* LOC124823111 (124823111): vesicle-associated membrane protein 7 [K08515]
* VAMP714 (124824903): vesicle-associated membrane protein 7 [K08515]
* LOC124824943 (124824943): vesicle-associated membrane protein 7 [K08515]
* VAMP724 (124825374): vesicle-associated membrane protein 7 [K08515]
* VAMP727 (124827779): vesicle-associated membrane protein 7 [K08515]
* LOC124836912 (124836912): vesicle-associated membrane protein 7 [K08515]
* LOC124837587 (124837587): vesicle-associated membrane protein 7 [K08515]
* LOC124847780 (124847780): vesicle-associated membrane protein 7 [K08515]
* LOC124848622 (124848622): vesicle-associated membrane protein 7 [K08515]
* 124841688: vesicle transport protein SEC22 [K08517]
* LOC124823881 (124823881): protein transport protein SEC61 subunit beta [K09481]
* 124828859: protein transport protein Sec61 subunit beta-like [K09481]
* LOC124839696 (124839696): protein transport protein SEC61 subunit beta [K09481]
* 124843896: protein transport protein Sec61 subunit beta-like [K09481]
* LOC148196796 (148196796): protein transport protein SEC61 subunit beta [K09481]
* 124839042: dynein light chain, cytoplasmic-like [K10418]
* 124844504: probable dynein light chain [K10418]
* 124845062: autophagy-related protein 16-1 [K17890]
* VPS9A (124846058): Rab5 GDP/GTP exchange factor [K20131]
* LOC124849218 (124849218): Rab5 GDP/GTP exchange factor [K20131]
* VPS11 (124839944): vacuolar protein sorting-associated protein 11 [K20179]
* VCL1 (124823288): vacuolar protein sorting-associated protein 16 [K20180]
* 124846371: vacuolar protein sorting-associated protein 18 [K20181]
* ATVPS33 (124839951): vacuolar protein sorting-associated protein 33A [K20182]
* EMB2754 (124824405): Vam6/Vps39-like protein vacuolar protein sorting-associated protein 39 [K20183]
* VPS41 (124846386): vacuolar protein sorting-associated protein 41 [K20184]
* LOC124830538 (124830538): vacuolar fusion protein MON1 [K20195]
* LOC124839826 (124839826): vacuolar fusion protein MON1 [K20195]
* 124844816: uncharacterized protein LOC124844816 isoform X1 [K21249]
* LOC124841826 (124841826): voltage-gated hydrogen channel 1 [K22644]
* LOC124828051 (124828051): vacuolar fusion protein CCZ1, animal type [K27045]
